# Cell division > DNA replication > elongation > DNA polymerase alpha complex > catalytic component POLA1

Organism: Lotus japonicus
Source: MapMan bin assignment (MapMan store resource 543)

Genes assigned to this bin (2):
- lotjagi3g1v0127800
- lotjagi2g1v0402600

Identifier: 13.1.3.1.1
Parent bin: Cell division > DNA replication > elongation > DNA polymerase alpha complex
